Nucleotide excision repair - Paraburkholderia fungorum
KEGG pathway bfn03420
Organism: Paraburkholderia fungorum (Prokaryotes > Bacteria > Betaproteobacteria > Paraburkholderia)
Genes are placed on KEGG's reference pathway by orthology. The organism may not use every step.
Class: Genetic Information Processing > Replication and repair

[Genes]
  mfd (OI25_3444): transcription-repair coupling factor [K03723; EC 5.6.2.4]
  uvrA (OI25_1094): excinuclease ABC subunit A [K03701]
  uvrA (OI25_296): excinuclease ABC subunit A [K03701]
  uvrA (OI25_3175): excinuclease ABC subunit A [K03701]
  uvrB (OI25_376): excinuclease ABC subunit B [K03702]
  uvrC (OI25_2532): excinuclease ABC subunit C [K03703]
  OI25_2480: hypothetical protein [K03657; EC 5.6.2.4]
  OI25_2623: hypothetical protein [K03657; EC 5.6.2.4]
  OI25_2920: hypothetical protein [K03657; EC 5.6.2.4]
  polA (OI25_5245): DNA polymerase I [K02335; EC 2.7.7.7]
  ligA (OI25_3138): DNA ligase, NAD-dependent [K01972; EC 6.5.1.2]
  OI25_6940: DEAD_2 family protein [K10844; EC 5.6.2.3]
